Organism: Calamus simplicifolius
Source: MapMan bin assignment (PLAZA 5.0)

Phosphate signalling (5):
CALSI_Maker00001816, CALSI_Maker00019045, CALSI_Maker00030111, CALSI_Maker00034622, CALSI_Maker00044523

Phosphate (33):
CALSI_Maker00007427, CALSI_Maker00010415, CALSI_Maker00010732, CALSI_Maker00012780, CALSI_Maker00014397, CALSI_Maker00014399, CALSI_Maker00014400, CALSI_Maker00014401, CALSI_Maker00014405, CALSI_Maker00015045, CALSI_Maker00016720, CALSI_Maker00016806, CALSI_Maker00017772, CALSI_Maker00019381, CALSI_Maker00019386, CALSI_Maker00023196, CALSI_Maker00023197, CALSI_Maker00023199, CALSI_Maker00026834, CALSI_Maker00026836, CALSI_Maker00028546, CALSI_Maker00029574, CALSI_Maker00029575, CALSI_Maker00029599, CALSI_Maker00030263,
CALSI_Maker00033896, CALSI_Maker00035358, CALSI_Maker00037750, CALSI_Maker00037778, CALSI_Maker00040912, CALSI_Maker00041889, CALSI_Maker00042556, CALSI_Maker00048037

Phosphate homeostasis (11):
CALSI_Maker00000099, CALSI_Maker00009278, CALSI_Maker00011347, CALSI_Maker00011969, CALSI_Maker00023815, CALSI_Maker00026847, CALSI_Maker00028936, CALSI_Maker00028937, CALSI_Maker00029162, CALSI_Maker00034825, CALSI_Maker00040977

MapMan bin: Nutrient uptake > phosphorus assimilation
Identifier: 25.3
Parent bin: Nutrient uptake
Child terms with annotated genes: Nutrient uptake > phosphorus assimilation > phosphate signalling (5); Nutrient uptake > phosphorus assimilation > phosphate uptake (33); Nutrient uptake > phosphorus assimilation > phosphate homeostasis (11)
